Coenzyme metabolism > iron-sulfur cluster assembly machinery > cytosolic CIA system > assembly phase
Oryza sativa Japonica Group, MapMan bin assignment (MapMan store resource 541)

Identifier: 7.11.3.1
Parent bin: Coenzyme metabolism > iron-sulfur cluster assembly machinery > cytosolic CIA system
Child terms with annotated genes: Coenzyme metabolism > iron-sulfur cluster assembly machinery > cytosolic CIA system > assembly phase > electron donor complex (3); Coenzyme metabolism > iron-sulfur cluster assembly machinery > cytosolic CIA system > assembly phase > scaffold protein (NBP35) (2); Coenzyme metabolism > iron-sulfur cluster assembly machinery > cytosolic CIA system > assembly phase > glutaredoxin maturation factor (GRXS17) (1); Coenzyme metabolism > iron-sulfur cluster assembly machinery > cytosolic CIA system > assembly phase > redox-dependent regulator (BolA2) (1)

Coenzyme metabolism > iron-sulfur cluster assembly machinery > cytosolic CIA system > assembly phase > electron donor complex (3):
- LOC4324160 (NADPH-dependent diflavin oxidoreductase 1)
- LOC4337380 (anamorsin homolog 1-like)
- LOC9266719 (anamorsin homolog 2-like)

Coenzyme metabolism > iron-sulfur cluster assembly machinery > cytosolic CIA system > assembly phase > scaffold protein (NBP35) (2):
LOC4329891, LOC4336210

Coenzyme metabolism > iron-sulfur cluster assembly machinery > cytosolic CIA system > assembly phase > glutaredoxin maturation factor (GRXS17) (1):
LOC112935988

Coenzyme metabolism > iron-sulfur cluster assembly machinery > cytosolic CIA system > assembly phase > redox-dependent regulator (BolA2) (1):
- LOC4325073 (protein BOLA2)
